1-deoxy-D-xylulose 5-phosphate biosynthesis in Sphingomonas yantingensis

Class: Metabolic intermediate biosynthesis. Proteins placed by automatic annotation (unreviewed entries).

Sub-pathway: 1-deoxy-D-xylulose 5-phosphate from D-glyceraldehyde 3-phosphate and pyruvate
Step 1 of 1: 1-deoxy-D-xylulose-5-phosphate synthase (EC 2.2.1.7). Genes: dxs (FHR19_002718, A0A7W9ARX5)
  D-glyceraldehyde 3-phosphate + pyruvate + H(+) = 1-deoxy-D-xylulose 5-phosphate + CO2 [RHEA:12605]
